One subsystem of AGORA2 Lactobacillus vaginalis ERR2221166, a genome-scale metabolic model of Lactobacillus vaginalis ERR2221166, version 2.01: 46 reactions and 23 genes.
Reactions are grouped by the subsystem they have in other AGORA2 strains.

1. CDP-glycerol polyglycerophosphate glycerophosphotransferase
   N-Acetyl-beta-D-mannosaminyl-1,4-N-acetyl-D- glucosaminyldiphosphoundecaprenol + 45 CDPglycerol <=> 45 CMP + 45 proton + Prenol-45n teichoic acid  (cytoplasm)

2. D-alanine-polyphosphoribitol ligase
   45 D-alanine + 45 ATP + Prenol-45n teichoic acid => 45 AMP + 45 Water + 45 Diphosphate + Prenol-45n teichoic acid-alanine substituted  (cytoplasm)
   Genes: ERR2221166.contigs.RAST.CDS.1819 and ERR2221166.contigs.RAST.CDS.1818 and ERR2221166.contigs.RAST.CDS.1817 and ERR2221166.contigs.RAST.CDS.1816

3. Teichoic acid D-alanine substituted export
   Peptidoglycan polymer (n-1 subunits) + Prenol-45n teichoic acid-alanine substituted <=> glycerol teichoic acid (n=45), linked, D-ala substituted + Undecaprenyl phosphate  (cytoplasm)

4. UDP-N-acetylglucosamine:undecaprenylphosphate N-acetylglucosamine -1-phosphate transferase, EC 2.7.8.33
   UDP-N-acetyl-alpha-D-glucosamine(2-) + Undecaprenyl phosphate => UMP + Undecaprenyl diphospho N-acetyl-glucosamine  (cytoplasm)

5. Minor teichoic acid synthesis (n=30)
   Water + 30 UDP-N-acetyl-D-galactosamine(2-) + 30 UDPglucose <=> minor teichoic acid (acetylgalactosamine glucose phosphate, n=30) + 30 UDP + 30 UMP  (cytoplasm)

6. phospho-N-acetylmuramoyl-pentapeptide-transferase (gamma-glutamate), EC 2.7.8.13
   UDP-N-acetylmuramoyl-L-alanyl-gamma-D-glutamyl-L-lysyl-D-alanyl-D-alanine + Undecaprenyl phosphate => Undecaprenyl-diphospho-N-acetylmuramoyl-L-alanyl-gamma-D-glutamyl-L-lysyl-D-alanyl-D-alanine + UMP  (cytoplasm)
   Genes: ERR2221166.contigs.RAST.CDS.661

7. UDP-N-acetylglucosamine-N-acetylmuramyl-(pentapeptide)pyrophosphoryl-undecaprenol N-acetylglucosamine transferase, EC 2.4.1.227
   Undecaprenyl-diphospho-N-acetylmuramoyl-L-alanyl-gamma-D-glutamyl-L-lysyl-D-alanyl-D-alanine + UDP-N-acetyl-alpha-D-glucosamine(2-) => proton + Undecaprenyl-diphospho-N-acetylmuramoyl-(N-acetylglucosamine)-L-alanyl-gamma-D-glutamyl-L-lysyl-D-alanyl-D-alanine + UDP  (cytoplasm)
   Genes: ERR2221166.contigs.RAST.CDS.663

8. glutamine synthetase (uaaGgla), EC 6.3.1.2
   ATP + Ammonium + Undecaprenyl-diphospho-N-acetylmuramoyl-(N-acetylglucosamine)-L-alanyl-gamma-D-glutamyl-L-lysyl-D-alanyl-D-alanine => ADP + proton + hydrogenphosphate + Undecaprenyl-diphospho-N-acetylmuramoyl-(N-acetylglucosamine)-L-alanyl-D-isoglutaminyl-L-lysyl-D-alanyl-D-alanine  (cytoplasm)
   Genes: ERR2221166.contigs.RAST.CDS.237

9. phospho-N-acetylmuramoyl-pentapeptide-transferase (meso-2,6-diaminopimelate), EC 2.7.8.13
   Undecaprenyl phosphate + UDP-N-acetylmuramoyl-L-alanyl-D-glutamyl-meso-2,6-diaminopimeloyl-D-alanyl-D-alanine => Undecaprenyl-diphospho-N-acetylmuramoyl-L-alanyl-D-glutamyl-meso-2,6-diaminopimeloyl-D-alanyl-D-alanine + UMP  (cytoplasm)
   Genes: ERR2221166.contigs.RAST.CDS.661

10. UDP-N-acetylglucosamine-N-acetylmuramyl-(pentapeptide)pyrophosphoryl-undecaprenol N-acetylglucosamine transferase, EC 2.4.1.227
   UDP-N-acetyl-alpha-D-glucosamine(2-) + Undecaprenyl-diphospho-N-acetylmuramoyl-L-alanyl-D-glutamyl-meso-2,6-diaminopimeloyl-D-alanyl-D-alanine => proton + Undecaprenyl-diphospho-N-acetylmuramoyl-(N-acetylglucosamine)-L-ala-D-glu-meso-2,6-diaminopimeloyl-D-ala-D-ala + UDP  (cytoplasm)
   Genes: ERR2221166.contigs.RAST.CDS.663

11. glutamine synthetase (uaagmda), EC 6.3.1.2
   ATP + Ammonium + Undecaprenyl-diphospho-N-acetylmuramoyl-(N-acetylglucosamine)-L-ala-D-glu-meso-2,6-diaminopimeloyl-D-ala-D-ala => ADP + proton + hydrogenphosphate + Undecaprenyl-diphospho-N-acetylmuramoyl-(N-acetylglucosamine)-L-alanyl-D-glutaminyl-meso-2,6-diaminopimeloyl-D-alanyl-D-alanine  (cytoplasm)
   Genes: ERR2221166.contigs.RAST.CDS.237

12. Peptidoglycan subunit synthesis
   Peptidoglycan polymer (n-1 subunits) + proton + Undecaprenyl-diphospho-N-acetylmuramoyl-(N-acetylglucosamine)-L-ala-D-glu-meso-2,6-diaminopimeloyl-D-ala-D-ala => Peptidoglycan polymer (n subunits) + Carbon dioxide + Undecaprenyl diphosphate  (cytoplasm)
   Genes: ERR2221166.contigs.RAST.CDS.857 or ERR2221166.contigs.RAST.CDS.633

13. undecaprenyl-diphosphatase, EC 3.6.1.27
   Water + Undecaprenyl diphosphate => proton + hydrogenphosphate + Undecaprenyl phosphate  (cytoplasm)

14. Teichoic acid glucose substituted export
   Peptidoglycan polymer (n-1 subunits) + Prenol-45n teichoic acid-glucose substituted <=> glycerol teichoic acid (n=45), linked, glucose substituted + Undecaprenyl phosphate  (cytoplasm)

15. Teichoic acid unsubstituted export
   Peptidoglycan polymer (n-1 subunits) + Prenol-45n teichoic acid <=> glycerol teichoic acid (n=45), linked, unsubstituted + Undecaprenyl phosphate  (cytoplasm)

16. Polyglycerol-phosphate alpha-glucosyltransferase
   Prenol-45n teichoic acid + 45 UDPglucose <=> 45 proton + Prenol-45n teichoic acid-glucose substituted + 45 UDP  (cytoplasm)
   Genes: ERR2221166.contigs.RAST.CDS.984 or ERR2221166.contigs.RAST.CDS.1546 or ERR2221166.contigs.RAST.CDS.1547 or ERR2221166.contigs.RAST.CDS.1714 or ERR2221166.contigs.RAST.CDS.1715

17. glucosamine-1-phosphate N-acetyltransferase, EC 2.3.1.157
   Acetyl-CoA + D-Glucosamine 1-phosphate => N-Acetyl-D-glucosamine 1-phosphate + Coenzyme A + proton  (cytoplasm)
   Genes: ERR2221166.contigs.RAST.CDS.1793 and ERR2221166.contigs.RAST.CDS.1793

18. glutamine synthetase (uaaAgld), EC 6.3.1.2
   ATP + Ammonium + Undecaprenyl-diphospho-N-acetylmuramoyl-(N-acetylglucosamine)-L-alanyl-D-glutamyl-L-lysyl-D-alanyl-D-alanine => ADP + proton + hydrogenphosphate + Undecaprenyl-diphospho-N-acetylmuramoyl-(N-acetylglucosamine)-L-alanyl-D-glutaminyl-L-lysyl-D-alanyl-D-alanine  (cytoplasm)
   Genes: ERR2221166.contigs.RAST.CDS.237

19. Hexadecanoyl(palmitoyl)-glycerol-3-phosphate O-acyltransferase
   Glycerol 3-phosphate + fa6coa,Iso-C16:0 CoA Isohexadecanoyl-CoA <=> 1-hexadecanoyl-sn-glycerol 3-phosphate + Coenzyme A  (cytoplasm)
   Genes: ERR2221166.contigs.RAST.CDS.745 and ERR2221166.contigs.RAST.CDS.1145

20. phosphoglucosamine mutase, EC 5.4.2.10
   D-Glucosamine 1-phosphate <=> D-Glucosamine 6-phosphate  (cytoplasm)
   Genes: ERR2221166.contigs.RAST.CDS.1568 or ERR2221166.contigs.RAST.CDS.1599

21. Stearoyl-glycerol-3-phosphate O-acyltransferase
   Glycerol 3-phosphate + Stearoyl-CoA (n-C18:0CoA) => 1-octadecanoyl-sn-glycerol 3-phosphate + Coenzyme A  (cytoplasm)
   Genes: ERR2221166.contigs.RAST.CDS.1145 and ERR2221166.contigs.RAST.CDS.745

22. Tetradecanoyl-CoA(myristoyl)-glycerol-3-phosphate O-acyltransferase
   Glycerol 3-phosphate + Tetradecanoyl-CoA (n-C14:0CoA) <=> 1-tetradecanoyl-sn-glycerol 3-phosphate + Coenzyme A  (cytoplasm)
   Genes: ERR2221166.contigs.RAST.CDS.1145 and ERR2221166.contigs.RAST.CDS.745

23. Myristoyl-lipoteichoic acid synthesis n=24 linked glucose substituted
   Myristoyllipoteichoic acid (n=24), linked, unsubstituted + 24 UDPglucose <=> 24 proton + Myristoyllipoteichoic acid (n=24), linked, glucose substituted + 24 UDP  (cytoplasm)
   Genes: ERR2221166.contigs.RAST.CDS.1715 or ERR2221166.contigs.RAST.CDS.1714 or ERR2221166.contigs.RAST.CDS.1547 or ERR2221166.contigs.RAST.CDS.1546 or ERR2221166.contigs.RAST.CDS.984

24. Palmitoyl-lipoteichoic acid synthesis n=24 linked glucose substituted
   Palmitoyllipoteichoic acid (n=24), linked, unsubstituted + 24 UDPglucose <=> 24 proton + Palmitoyllipoteichoic acid (n=24), linked, glucose substituted + 24 UDP  (cytoplasm)
   Genes: ERR2221166.contigs.RAST.CDS.984 or ERR2221166.contigs.RAST.CDS.1546 or ERR2221166.contigs.RAST.CDS.1714 or ERR2221166.contigs.RAST.CDS.1547 or ERR2221166.contigs.RAST.CDS.1715

25. Stearoyl-lipoteichoic acsd synthesis n=24 linked glucose substituted
   Stearoyllipoteichoic acid (n=24), linked, unsubstituted + 24 UDPglucose <=> 24 proton + Stearoyllipoteichoic acid (n=24), linked, glucose substituted + 24 UDP  (cytoplasm)
   Genes: ERR2221166.contigs.RAST.CDS.1546 or ERR2221166.contigs.RAST.CDS.984 or ERR2221166.contigs.RAST.CDS.1547 or ERR2221166.contigs.RAST.CDS.1714 or ERR2221166.contigs.RAST.CDS.1715

26. Anteisopentadecanoyl-lipoteichoic acid synthesis n=24 linked glucose substituted
   Anteisopentadecanoyllipoteichoic acid (n=24), linked, unsubstituted + 24 UDPglucose <=> Anteisopentadecanoyllipoteichoic acid (n=24), linked, glucose substituted + 24 proton + 24 UDP  (cytoplasm)
   Genes: ERR2221166.contigs.RAST.CDS.1546 or ERR2221166.contigs.RAST.CDS.984 or ERR2221166.contigs.RAST.CDS.1715 or ERR2221166.contigs.RAST.CDS.1714 or ERR2221166.contigs.RAST.CDS.1547

27. Anteisoheptadecanoyl-lipoteichoic acid synthesis n=24 linked glucose substituted
   Anteisoheptadecanoyllipoteichoic acid (n=24), linked, unsubstituted + 24 UDPglucose <=> Anteisoheptadecanoyllipoteichoic acid (n=24), linked, glucose substituted + 24 proton + 24 UDP  (cytoplasm)
   Genes: ERR2221166.contigs.RAST.CDS.1546 or ERR2221166.contigs.RAST.CDS.984 or ERR2221166.contigs.RAST.CDS.1714 or ERR2221166.contigs.RAST.CDS.1547 or ERR2221166.contigs.RAST.CDS.1715

28. Isotetradecanoyl-lipoteichoic acid synthesis n=24 linked glucose substituted
   Isotetradecanoyllipoteichoic acid (n=24), linked, unsubstituted + 24 UDPglucose <=> 24 proton + Isotetradecanoyllipoteichoic acid (n=24), linked, glucose substituted + 24 UDP  (cytoplasm)
   Genes: ERR2221166.contigs.RAST.CDS.1546 or ERR2221166.contigs.RAST.CDS.984 or ERR2221166.contigs.RAST.CDS.1714 or ERR2221166.contigs.RAST.CDS.1547 or ERR2221166.contigs.RAST.CDS.1715

29. Isopentadecanoyl-lipoteichoic acid synthesis n=24 linked glucose substituted
   Isopentadecanoyllipoteichoic acid (n=24), linked, unsubstituted + 24 UDPglucose <=> 24 proton + Isopentadecanoyllipoteichoic acid (n=24), linked, glucose substituted + 24 UDP  (cytoplasm)
   Genes: ERR2221166.contigs.RAST.CDS.1546 or ERR2221166.contigs.RAST.CDS.984 or ERR2221166.contigs.RAST.CDS.1715 or ERR2221166.contigs.RAST.CDS.1547 or ERR2221166.contigs.RAST.CDS.1714

30. Isohexadecanoyl-lipoteichoic acid synthesis n=24 linked glucose substituted
   Isohexadecanoyllipoteichoic acid (n=24), linked, unsubstituted + 24 UDPglucose <=> 24 proton + Isohexadecanoyllipoteichoic acid (n=24), linked, glucose substituted + 24 UDP  (cytoplasm)
   Genes: ERR2221166.contigs.RAST.CDS.984 or ERR2221166.contigs.RAST.CDS.1546 or ERR2221166.contigs.RAST.CDS.1715 or ERR2221166.contigs.RAST.CDS.1714 or ERR2221166.contigs.RAST.CDS.1547

31. Isoheptadecanoyl-lipoteichoic acid synthesis n=24 linked glucose substituted
   Isoheptadecanoyllipoteichoic acid (n=24), linked, unsubstituted + 24 UDPglucose <=> 24 proton + Isoheptadecanoyllipoteichoic acid (n=24), linked, glucose substituted + 24 UDP  (cytoplasm)
   Genes: ERR2221166.contigs.RAST.CDS.1546 or ERR2221166.contigs.RAST.CDS.984 or ERR2221166.contigs.RAST.CDS.1715 or ERR2221166.contigs.RAST.CDS.1547 or ERR2221166.contigs.RAST.CDS.1714

32. Myristoyl-lipoteichoic acid synthesis n=24 unlinked D-alanine substituted
   24 D-alanine + 24 ATP + Myristoyllipoteichoic acid (n=24), linked, unsubstituted => 24 AMP + 24 Water + Myristoyllipoteichoic acid (n=24), linked, D-alanine substituted + 24 Diphosphate  (cytoplasm)
   Genes: ERR2221166.contigs.RAST.CDS.1816

33. Palmitoyl-lipoteichoic acid synthesis n=24 unlinked D-alanine substituted
   24 D-alanine + 24 ATP + Palmitoyllipoteichoic acid (n=24), linked, unsubstituted => 24 AMP + 24 Water + Palmitoyllipoteichoic acid (n=24), linked, D-alanine substituted + 24 Diphosphate  (cytoplasm)
   Genes: ERR2221166.contigs.RAST.CDS.1816

34. Stearoyl-lipoteichoic acid synthesis n=24 unlinked D-alanine substituted
   24 D-alanine + 24 ATP + Stearoyllipoteichoic acid (n=24), linked, unsubstituted => 24 AMP + 24 Water + 24 Diphosphate + Stearoyllipoteichoic acid (n=24), linked, D-alanine substituted  (cytoplasm)
   Genes: ERR2221166.contigs.RAST.CDS.1816

35. Anteisopentadecanoyl-lipoteichoic acid synthesis n=24 unlinked D-alanine substituted
   Anteisopentadecanoyllipoteichoic acid (n=24), linked, unsubstituted + 24 D-alanine + 24 ATP => Anteisopentadecanoyllipoteichoic acid (n=24), linked, D-alanine substituted + 24 AMP + 24 Water + 24 Diphosphate  (cytoplasm)
   Genes: ERR2221166.contigs.RAST.CDS.1816

36. Anteisoheptadecanoyl-lipoteichoic acid synthesis n=24 unlinked D-alanine substituted
   Anteisoheptadecanoyllipoteichoic acid (n=24), linked, unsubstituted + 24 D-alanine + 24 ATP => Anteisoheptadecanoyllipoteichoic acid (n=24), linked, D-alanine substituted + 24 AMP + 24 Water + 24 Diphosphate  (cytoplasm)
   Genes: ERR2221166.contigs.RAST.CDS.1816

37. Isotetradecanoyl-lipoteichoic acid synthesis n=24 unlinked D-alanine substituted
   24 D-alanine + 24 ATP + Isotetradecanoyllipoteichoic acid (n=24), linked, unsubstituted => 24 AMP + 24 Water + Isotetradecanoyllipoteichoic acid (n=24), linked, D-alanine substituted + 24 Diphosphate  (cytoplasm)
   Genes: ERR2221166.contigs.RAST.CDS.1816

38. Isopentadecanoyl-lipoteichoic acid synthesis n=24 unlinked D-alanine substituted
   24 D-alanine + 24 ATP + Isopentadecanoyllipoteichoic acid (n=24), linked, unsubstituted => 24 AMP + 24 Water + Isopentadecanoyllipoteichoic acid (n=24), linked, D-alanine substituted + 24 Diphosphate  (cytoplasm)
   Genes: ERR2221166.contigs.RAST.CDS.1816

39. Isohexadecanoyl-lipoteichoic acid synthesis n=24 unlinked D-alanine substituted
   24 D-alanine + 24 ATP + Isohexadecanoyllipoteichoic acid (n=24), linked, unsubstituted => 24 AMP + 24 Water + Isohexadecanoyllipoteichoic acid (n=24), linked, D-alanine substituted + 24 Diphosphate  (cytoplasm)
   Genes: ERR2221166.contigs.RAST.CDS.1816

40. Isoheptadecanoyl-lipoteichoic acid synthesis n=24 unlinked D-alanine substituted
   24 D-alanine + 24 ATP + Isoheptadecanoyllipoteichoic acid (n=24), linked, unsubstituted => 24 AMP + 24 Water + Isoheptadecanoyllipoteichoic acid (n=24), linked, D-alanine substituted + 24 Diphosphate  (cytoplasm)
   Genes: ERR2221166.contigs.RAST.CDS.1816

41. UDP-N-acetylenolpyruvoylglucosamine reductase, EC 1.1.1.158
   proton + Nicotinamide adenine dinucleotide phosphate - reduced + UDP-N-acetyl-3-O-(1-carboxyvinyl)-D-glucosamine => Nicotinamide adenine dinucleotide phosphate + UDP-N-acetylmuramate  (cytoplasm)
   Genes: ERR2221166.contigs.RAST.CDS.1595

42. UDP-N-acetylmuramoyl-L-alanine synthetase, EC 6.3.2.8
   L-alanine + ATP + UDP-N-acetylmuramate => ADP + proton + hydrogenphosphate + UDP-N-acetylmuramoyl-L-alanine  (cytoplasm)
   Genes: ERR2221166.contigs.RAST.CDS.871

43. UDP-N-acetylmuramoyl-L-alanyl-D-glutamate synthetase, EC 6.3.2.9
   ATP + D-Glutamate + UDP-N-acetylmuramoyl-L-alanine => ADP + proton + hydrogenphosphate + UDP-N-acetylmuramoyl-L-alanyl-D-glutamate  (cytoplasm)
   Genes: ERR2221166.contigs.RAST.CDS.662

44. UDP-N-acetylmuramoyl-L-alanyl-D-glutamyl-meso-2,6-diaminopimelate synthetase, EC 6.3.2.13
   meso-2,6-Diaminoheptanedioate + ATP + UDP-N-acetylmuramoyl-L-alanyl-D-glutamate => ADP + proton + hydrogenphosphate + UDP-N-acetylmuramoyl-L-alanyl-D-gamma-glutamyl-meso-2,6-diaminopimelate  (cytoplasm)

45. UDP-N-acetylmuramoyl-L-alanyl-D-glutamyl-meso-2,6-diaminopimeloyl-D-alanyl-D-alanine synthetase, EC 6.3.2.15
   D-Alanyl-D-alanine + ATP + UDP-N-acetylmuramoyl-L-alanyl-D-gamma-glutamyl-meso-2,6-diaminopimelate => ADP + proton + hydrogenphosphate + UDP-N-acetylmuramoyl-L-alanyl-D-glutamyl-meso-2,6-diaminopimeloyl-D-alanyl-D-alanine  (cytoplasm)

46. Undecaprenyl diphosphate synthase, EC 2.5.1.31
   Farnesyl diphosphate + 8 Isopentenyl diphosphate => 8 Diphosphate + Undecaprenyl diphosphate  (cytoplasm)
   Genes: ERR2221166.contigs.RAST.CDS.1634

Subsystem: Cell wall biosynthesis